# Integrated stress response (ISR) signaling pathway - Niveibacterium terrae
KEGG pathway ntb04156
Organism: Niveibacterium terrae (Prokaryotes > Bacteria > Betaproteobacteria > Niveibacterium)
Derived from the reference map by orthology, which does not show that the pathway is active here.
Only part of this genome's gene assignments is listed here.
Class: Cellular Processes > Cell growth and death

[Genes]
  dnaK (ACHFB9_11545): molecular chaperone DnaK [K04043]
  groL (ACHFB9_11805): chaperonin GroEL [K04077; EC 5.6.1.7]
